Organism: Komagataeibacter saccharivorans. Proteins placed by automatic annotation (unreviewed entries).

Sub-pathway: glycine from L-serine
Step 1 of 1: glycine hydroxymethyltransferase (EC 2.1.2.1). Genes: glyA2_1 (CD178_02347, A0A347WE04), glyA2_2 (CD178_02810, A0A347WFB3)
  (6R)-5,10-methylene-5,6,7,8-tetrahydrofolate + glycine + H2O = (6S)-5,6,7,8-tetrahydrofolate + L-serine [RHEA:15481]

Pathway: glycine biosynthesis (amino-acid biosynthesis) in Komagataeibacter saccharivorans.
